Organism: Elusimicrobiota bacterium, genome GCA_023213235.1 (Other_Bacteria); 13 of 20 orthologous groups of one pathway present.

- PurF, Glutamine phosphoribosylpyrophosphate amidotransferase (COG0034; EC 2.4.2.14): M0D55_03480 (UPT74792.1, 456 aa)
- PurD, Phosphoribosylamine-glycine ligase (COG0151; EC 6.3.4.13): M0D55_03470 (UPT74790.1, 418 aa)
- PurL1, Phosphoribosylformylglycinamidine (FGAM) synthase, synthetase domain (COG0046; EC 6.3.5.3): M0D55_03500 (UPT74796.1, 775 aa)
- PurL2, Phosphoribosylformylglycinamidine (FGAM) synthase, glutamine amidotransferase domain (COG0047; EC 6.3.5.3): M0D55_03495 (UPT74795.1, 257 aa)
- PurS, Phosphoribosylformylglycinamidine (FGAM) synthase, PurS subunit (COG1828; EC 6.3.5.3): M0D55_03505 (UPT74797.1, 166 aa)
- PurM, Phosphoribosylaminoimidazole (AIR) synthetase (COG0150; EC 6.3.3.1): M0D55_03390 (UPT74778.1, 324 aa)
- PurK, Phosphoribosylaminoimidazole carboxylase (NCAIR synthetase) (COG0026; EC 6.3.4.18): M0D55_03460 (UPT74789.1, 370 aa)
- PurE, Phosphoribosylcarboxyaminoimidazole (NCAIR) mutase (COG0041; EC 5.4.99.18): M0D55_03465 (UPT76039.1, 152 aa)
- PurC, Phosphoribosylaminoimidazole-succinocarboxamide (SAICAR) synthase (COG0152; EC 6.3.2.6): M0D55_03510 (UPT74798.1, 296 aa)
- PurB, Adenylosuccinate lyase (COG0015; EC 4.3.2.2): M0D55_04270 (UPT74933.1, 436 aa)
- PurH, Phosphoribosylaminoimidazolecarboxamide formyltransferase (AICAR transformylase) (COG0138; EC 2.1.2.3): M0D55_03380 (UPT76037.1, 525 aa), M0D55_05155 (UPT75103.1, 499 aa)
- GuaA1, GMP synthase, glutamine amidotransferase domain (COG0518; EC 6.3.5.2): M0D55_03515 (UPT74799.1, 518 aa)
- GuaA2, GMP synthase, PP-ATPase domain/subunit (COG0519; EC 6.3.5.2): M0D55_03515 (UPT74799.1, 518 aa)
Not found in this genome: PurN (COG0299), PurT (COG0027), PurU (COG0788), PurP (COG1759), PurO (COG3363), PurA (COG0104), GuaB (COG0516)

Pathway or system: Purine biosynthesis.
